Organism: Citrus clementina
Source: MapMan bin assignment (PLAZA 5.0)

Genes assigned to this bin (1):
- LOC18046400 (GPI transamidase component PIG-S)

MapMan bin: Protein modification > lipidation > glycophosphatidylinositol (GPI) anchor addition > GPI transamidase complex > component PIG-S
Identifier: 18.3.4.2.2
Parent bin: Protein modification > lipidation > glycophosphatidylinositol (GPI) anchor addition > GPI transamidase complex
